MapMan bin: Lipid metabolism > glycerolipid biosynthesis > phosphatidylethanolamine > CDP-ethanolamine pathway > ethanolamine kinase
Species: Daucus carota
Database: MapMan bin assignment (PLAZA 5.0)
Identifier: 5.2.4.1.2
Parent bin: Lipid metabolism > glycerolipid biosynthesis > phosphatidylethanolamine > CDP-ethanolamine pathway

Genes assigned to this bin (1):
- DCAR_014874
